D-ribose degradation in Martelella endophytica

Class: Carbohydrate metabolism. Proteins placed by automatic annotation (unreviewed entries).

Sub-pathway: D-ribose 5-phosphate from beta-D-ribopyranose
Step 2 of 2: ribokinase (EC 2.7.1.15). Genes: rbsK (TM49_03315, A0A0D5LL74), rbsK (TM49_19460, A0A0D5LVD7)
  D-ribose + ATP = D-ribose 5-phosphate + ADP + H(+) [RHEA:13697]
